Organism: Dissostichus mawsoni. Proteins placed by automatic annotation (unreviewed entries).

Sub-pathway: D-glyceraldehyde 3-phosphate and glycerone phosphate from D-glucose
Step 1 of 4: hexokinase (EC 2.7.1.1); glucokinase (EC 2.7.1.2). Genes: F7725_007039 (A0A7J5XX82), F7725_006111 (A0A7J5YTD5)
  D-glucose + ATP = D-glucose 6-phosphate + ADP + H(+) [RHEA:17825]
  a D-hexose + ATP = a D-hexose 6-phosphate + ADP + H(+) [RHEA:22740]
Step 1 of 4: hexokinase (EC 2.7.1.1); glucokinase (EC 2.7.1.2). Genes: F7725_026187 (A0A7J5X6C2), F7725_002232 (A0A7J5Y2W2), F7725_012451 (A0A7J5YPL1)
  D-glucose + ATP = D-glucose 6-phosphate + ADP + H(+) [RHEA:17825]
  a D-hexose + ATP = a D-hexose 6-phosphate + ADP + H(+) [RHEA:22740]
  D-fructose + ATP = D-fructose 6-phosphate + ADP + H(+) [RHEA:16125]
Step 3 of 4: 6-phosphofructokinase (EC 2.7.1.11). Genes: F7725_028696 (A0A7J5XIX1), F7725_001955 (A0A7J5Y137), F7725_017180 (A0A7J5Z6W2), F7725_011052 (A0A7J5Z9J6), F7725_000639 (A0A7J5ZF08), F7725_000638 (A0A7J5ZFL7)
  beta-D-fructose 6-phosphate + ATP = beta-D-fructose 1,6-bisphosphate + ADP + H(+) [RHEA:16109]
Step 4 of 4: fructose-bisphosphate aldolase (EC 4.1.2.13). Genes: F7725_010039 (A0A7J5XMT8), F7725_006669 (A0A7J5XW59), F7725_020582 (A0A7J5YDL7), F7725_014229 (A0A7J5YXJ9)
  beta-D-fructose 1,6-bisphosphate = D-glyceraldehyde 3-phosphate + dihydroxyacetone phosphate [RHEA:14729]

Sub-pathway: D-glyceraldehyde 3-phosphate from glycerone phosphate
Step 1 of 1: triose-phosphate isomerase (EC 5.3.1.1); methylglyoxal synthase (EC 4.2.3.3). Genes: F7725_025358 (A0A7J5XAX4), F7725_017970 (A0A7J5XQZ2)
  D-glyceraldehyde 3-phosphate = dihydroxyacetone phosphate [RHEA:18585]
  dihydroxyacetone phosphate = methylglyoxal + phosphate [RHEA:17937]

Sub-pathway: pyruvate from D-glyceraldehyde 3-phosphate
Step 1 of 5: glyceraldehyde-3-phosphate dehydrogenase (phosphorylating) (EC 1.2.1.12); glyceraldehyde-3-phosphate dehydrogenase (NAD(P)(+)) (phosphorylating) (EC 1.2.1.59). Genes: F7725_018811 (A0A7J5XSI4)
  D-glyceraldehyde 3-phosphate + phosphate + NAD(+) = (2R)-3-phospho-glyceroyl phosphate + NADH + H(+) [RHEA:10300]
Step 2 of 5: phosphoglycerate kinase (EC 2.7.2.3). Genes: F7725_006552 (A0A7J5XU85)
  (2R)-3-phosphoglycerate + ATP = (2R)-3-phospho-glyceroyl phosphate + ADP [RHEA:14801]
Step 4 of 5: phosphopyruvate hydratase (EC 4.2.1.11). Genes: F7725_024502 (A0A7J5Y0D7), F7725_000582 (A0A7J5ZI51)
  (2R)-2-phosphoglycerate = phosphoenolpyruvate + H2O [RHEA:10164]
Step 5 of 5: pyruvate kinase (EC 2.7.1.40). Genes: F7725_026014 (A0A7J5X6T7), F7725_018415 (A0A7J5XUA7), F7725_023030 (A0A7J5YZK3)
  pyruvate + ATP = phosphoenolpyruvate + ADP + H(+) [RHEA:18157]

Not placed at a step:
Other members. Genes: F7725_025359 (A0A7J5XAX3), F7725_017967 (A0A7J5XQC6), F7725_016999 (A0A7J5Z3W3)

Pathway: glycolysis (carbohydrate degradation) in Dissostichus mawsoni.
